IRF2BP2: predicted functional interactions
Reactome functional interaction network. Organism: Homo sapiens.

IRF2BP2 has a predicted functional interaction (classifier score) with CCNL2 (0.91), DEK (0.96), HMG20A (0.91), IRF2 (0.91), IRF2BP1 (0.94), IRF2BPL (0.92), KLF3 (0.91), NCOR2 (0.91), SP7 (0.91), TCF12 (0.91), TEAD1 (0.91).